RNA processing > pre-mRNA splicing > spliceosome assembly and disassembly > RNA helicase activities > RNA helicase (Prp16)
Oryza alta, MapMan bin assignment (PLAZA 5.0)

Identifier: 16.2.7.1.6
Parent bin: RNA processing > pre-mRNA splicing > spliceosome assembly and disassembly > RNA helicase activities

Genes assigned to this bin (2):
- GWHGAZTO091598
- GWHGAZTO044084
